Target: Cimap1b
Organism: Mus musculus (translated from human by orthology)
Evidence: text mining, prediction, high-throughput screens or automatic expansion of pathway diagrams; not curated as such by hand
Identifier: A0A2I3BQ23

Text-mined or predicted regulation:
1. Transcription factors without a cited paper, each regulates transcription of Cimap1b: Cebpa, E2f4, Egr1, Fos, Hnf4a, Vdr [PAZAR, DoRothEA confidence D]; Nfkb1 [ENCODE-proximal]; Stat1 [ENCODE-proximal, PAZAR, DoRothEA confidence D]